Photosynthesis > photophosphorylation > chlororespiration > NADH dehydrogenase-like (NDH) complex > membrane subcomplex M > component NdhG
Medicago truncatula, MapMan bin assignment (PLAZA 5.0)

Identifier: 1.1.8.1.1.7
Parent bin: Photosynthesis > photophosphorylation > chlororespiration > NADH dehydrogenase-like (NDH) complex > membrane subcomplex M

Genes assigned to this bin (5):
Medtr0002s0160, Medtr4g006110, Medtr5g063410, Medtr6g042220, Medtr7g021710
